Organism: Aquilegia oxysepala
Source: MapMan bin assignment (PLAZA 5.0)

Genes assigned to this bin (2):
- Aqoxy1G02538
- Aqoxy6G01973

MapMan bin: RNA biosynthesis > RNA polymerase III-dependent transcription > TFIIIc transcription factor complex > component TFC7/Tau55
Identifier: 15.4.4.5
Parent bin: RNA biosynthesis > RNA polymerase III-dependent transcription > TFIIIc transcription factor complex
